# Virion - Hepatitis viruses - Medicago truncatula (barrel medic)
KEGG pathway mtr03272
Organism: Medicago truncatula (barrel medic) (Eukaryotes > Plants > Eudicots > Pea family)
Genes are placed on KEGG's reference pathway by orthology. The organism may not use every step.
Class: Genetic Information Processing > Information processing in viruses

Genes
- 11423654: dipeptidyl aminopeptidase 4 [K01278; EC 3.4.14.5]
- 11440696: vacuolar-sorting protein BRO1 [K12200]
- 11433436: ESCRT-related protein CHMP1B [K12197]
- 11409610: vacuolar protein sorting-associated protein 32 homolog 1-like [K12194]
- 11413678: vacuolar protein sorting-associated protein 32 homolog 2 [K12194]
- 25497002: vacuolar protein sorting-associated protein 32 homolog 2 [K12194]
- 11426637: uncharacterized protein LOC11426637 [K15053]
- 11412911: protein SUPPRESSOR OF K(+) TRANSPORT GROWTH DEFECT 1 [K12196]
- 11443598: protein SUPPRESSOR OF K(+) TRANSPORT GROWTH DEFECT 1 [K12196]
- 11446229: protein SUPPRESSOR OF K(+) TRANSPORT GROWTH DEFECT 1 [K12196]
- 11437710: protein ELC-like [K12183]
